Pathway: Pentose and glucuronate interconversions - Klebsiella planticola
KEGG pathway rpln00040
Organism: Klebsiella planticola (Prokaryotes > Bacteria > Enterobacteria > Klebsiella)
Derived from the reference map by orthology, which does not show that the pathway is active here.
Class: Metabolism > Carbohydrate metabolism

## Glucuronate degradation, glucuronate => pyruvate + glyceraldehyde-3P (module M00061, complete in this genome)
1) D-Glucuronate <=> D-Fructuronate (R01482, EC 5.3.1.12). Catalysed by glucuronate isomerase: B1209_03035, B1209_23875.
2) D-Fructuronate <=> D-Mannonate. D-Mannonate + NAD+ <=> D-Fructuronate + NADH + H+ (R02454, EC 1.1.1.57). Catalysed by fructuronate reductase: B1209_12280.
3) D-Mannonate <=> 2-Dehydro-3-deoxy-D-gluconate. D-Mannonate <=> 2-Dehydro-3-deoxy-D-gluconate + H2O (R05606, EC 4.2.1.8). Catalysed by mannonate dehydratase: B1209_07695, B1209_23870; mannonate dehydratase: B1209_05190.
4) 2-Dehydro-3-deoxy-D-gluconate <=> 2-Dehydro-3-deoxy-6-phospho-D-gluconate. ATP + 2-Dehydro-3-deoxy-D-gluconate <=> ADP + 2-Dehydro-3-deoxy-6-phospho-D-gluconate (R01541, EC 2.7.1.45). Catalysed by 2-dehydro-3-deoxygluconokinase: B1209_00945, B1209_01140.
5) 2-Dehydro-3-deoxy-6-phospho-D-gluconate <=> Pyruvate + D-Glyceraldehyde 3-phosphate. 2-Dehydro-3-deoxy-6-phospho-D-gluconate <=> D-Glyceraldehyde 3-phosphate + Pyruvate (R05605, EC 4.1.2.14). Catalysed by 2-dehydro-3-deoxyphosphogluconate aldolase / (4S)-4-hydroxy-2-oxoglutarate aldolase: B1209_09385.

## Galacturonate degradation, bacteria, galacturonate => pyruvate + glyceraldehyde-3P (module M00631, complete in this genome)
1) D-Galacturonate <=> D-Tagaturonate (R01983, EC 5.3.1.12). Catalysed by glucuronate isomerase: B1209_03035, B1209_23875.
2) D-Tagaturonate => D-Altronate. D-Altronate + NAD+ <=> D-Tagaturonate + NADH + H+ (R02555, EC 1.1.1.58). Catalysed by tagaturonate reductase: B1209_13085.
3) D-Altronate => 2-Dehydro-3-deoxy-D-gluconate. D-Altronate <=> 2-Dehydro-3-deoxy-D-gluconate + H2O (R01540, EC 4.2.1.7). Catalysed by altronate hydrolase: B1209_03040.
4) 2-Dehydro-3-deoxy-D-gluconate <=> 2-Dehydro-3-deoxy-6-phospho-D-gluconate. Reaction R01541 (B1209_00945, B1209_01140), as in step 4 of module M00061.
5) 2-Dehydro-3-deoxy-6-phospho-D-gluconate <=> Pyruvate + D-Glyceraldehyde 3-phosphate. Reaction R05605 (B1209_09385), as in step 5 of module M00061.

## Further reactions
  UDP-glucose <=> UDP-glucuronate. UDP-glucose + H2O + 2 NAD+ <=> UDP-glucuronate + 2 NADH + 2 H+ (R00286, EC 1.1.1.22). Catalysed by UDPglucose 6-dehydrogenase: B1209_08330.
  Xylitol <=> D-Xylulose. Xylitol + NAD+ <=> D-Xylulose + NADH + H+ (R01896, EC 1.1.1.14). Catalysed by L-iditol 2-dehydrogenase: B1209_01230, B1209_16040.
  D-Xylulose <=> D-Xylulose 5-phosphate. ATP + D-Xylulose <=> ADP + D-Xylulose 5-phosphate (R01639, EC 2.7.1.17). Catalysed by xylulokinase: B1209_00875, B1209_08085.
  Pectin => Pectate. Pectin + n H2O <=> n Methanol + Pectate (R02362, EC 3.1.1.11). Catalysed by pectinesterase: B1209_18805.
  D-Glucose 1-phosphate => UDP-glucose. UTP + D-Glucose 1-phosphate <=> Diphosphate + UDP-glucose (R00289, EC 2.7.7.9). Catalysed by UTP--glucose-1-phosphate uridylyltransferase: B1209_08235, B1209_10575.
  L-Gulonate <=> D-Fructuronate. L-Gulonate + NAD+ <=> D-Fructuronate + NADH + H+ (R10848, EC 1.1.1.380). Catalysed by L-gulonate 5-dehydrogenase: B1209_12270.
  3-Dehydro-L-gulonate 6-phosphate => L-Xylulose 5-phosphate. 3-Dehydro-L-gulonate 6-phosphate + H+ <=> L-Xylulose 5-phosphate + CO2 (R07125, EC 4.1.1.85). Catalysed by 3-dehydro-L-gulonate-6-phosphate decarboxylase: ulaD (B1209_24575).
  L-Xylulose <=> L-Xylulose 1-phosphate. ATP + L-Xylulose <=> ADP + L-Xylulose 1-phosphate (R01902, EC 2.7.1.5). Catalysed by rhamnulokinase: B1209_26460.
  2-Dehydro-3-deoxy-D-xylonate <=> Pyruvate. 2-Dehydro-3-deoxy-D-xylonate <=> Pyruvate + Glycolaldehyde (R01782, EC 4.1.2.28). Catalysed by 2-dehydro-3-deoxy-D-pentonate aldolase: B1209_00195.
  D-Xylose <=> D-Xylulose (R01432, EC 5.3.1.5). Catalysed by xylose isomerase: B1209_00870, B1209_08890, B1209_23925.
  4-(4-Deoxy-alpha-D-gluc-4-enuronosyl)-D-galacturonate => 5-Dehydro-4-deoxy-D-glucuronate. 4-(4-Deoxy-alpha-D-gluc-4-enuronosyl)-D-galacturonate <=> 2 5-Dehydro-4-deoxy-D-glucuronate (R04382, EC 4.2.2.6). Catalysed by oligogalacturonide lyase: B1209_04575, B1209_04610.
  Digalacturonate => 4-Deoxy-L-threo-hex-4-enopyranuronate. Digalacturonate <=> 4-Deoxy-L-threo-hex-4-enopyranuronate + D-Galacturonate (R13198, EC 4.2.2.6). Catalysed by oligogalacturonide lyase: B1209_04575, B1209_04610.
  4-Deoxy-L-threo-hex-4-enopyranuronate <=> 5-Dehydro-4-deoxy-D-glucuronate (R13196, EC 4.2.99.25). Catalysed by unsaturated pyranuronate lyase: B1209_04635.
  2-Dehydro-3-deoxy-D-gluconate <=> (4S)-4,6-Dihydroxy-2,5-dioxohexanoate. 2-Dehydro-3-deoxy-D-gluconate + NAD+ <=> (4S)-4,6-Dihydroxy-2,5-dioxohexanoate + NADH + H+ (R01542, EC 1.1.1.127). Catalysed by 2-dehydro-3-deoxy-D-gluconate 5-dehydrogenase: B1209_04580, B1209_15810.
  D-Ribulose 5-phosphate <=> D-Xylulose 5-phosphate (R01529, EC 5.1.3.1). Catalysed by ribulose-phosphate 3-epimerase: B1209_01880.
  D-Ribulose <=> D-Ribulose 5-phosphate. ATP + D-Ribulose <=> ADP + D-Ribulose 5-phosphate (R01526, EC 2.7.1.16, 2.7.1.47). Catalysed by L-ribulokinase: B1209_22850; D-ribulokinase: B1209_08060.
  D-Ribulose => D-Ribulose 1-phosphate. ATP + D-Ribulose <=> ADP + D-Ribulose 1-phosphate (R12695, EC 2.7.1.51). Catalysed by L-fuculokinase: B1209_04865.
  D-Ribulose 1-phosphate <=> Glycerone phosphate + Glycolaldehyde (R12696, EC 4.1.2.17). Catalysed by L-fuculose-phosphate aldolase: B1209_04880.
  L-Arabinose <=> L-Ribulose (R01761, EC 5.3.1.4). Catalysed by L-arabinose isomerase: B1209_22855.
  L-Ribulose <=> L-Ribulose 5-phosphate. ATP + L-Ribulose <=> ADP + L-Ribulose 5-phosphate (R02439, EC 2.7.1.16). Catalysed by L-ribulokinase: B1209_22850.
  L-Ribulose 5-phosphate <=> L-Xylulose 5-phosphate (R03244, EC 5.1.3.22). Catalysed by L-ribulose-5-phosphate 3-epimerase: B1209_24570.
  L-Ribulose 5-phosphate <=> D-Xylulose 5-phosphate (R05850, EC 5.1.3.4). Catalysed by L-ribulose-5-phosphate 4-epimerase: B1209_22860, araD (B1209_24565).
  Ribitol <=> D-Ribulose. Ribitol + NAD+ <=> D-Ribulose + NADH + H+ (R01895, EC 1.1.1.56). Catalysed by ribitol 2-dehydrogenase: B1209_08065.
  D-Arabitol <=> D-Xylulose. D-Arabitol + NAD+ <=> D-Xylulose + NADH + H+ (R05604, EC 1.1.1.11). Catalysed by D-arabinitol 4-dehydrogenase: B1209_08080.

## Modules complete in this genome
  Glucuronate degradation, glucuronate => pyruvate + glyceraldehyde-3P (M00061)
  Galacturonate degradation, bacteria, galacturonate => pyruvate + glyceraldehyde-3P (M00631)
